Amino acid metabolism > degradation > branched-chain amino acid > leucine > methylcrotonoyl-CoA carboxylase heterodimer > subunit alpha
Gossypium hirsutum, MapMan bin assignment (PLAZA 5.0)

Identifier: 4.2.7.5.1.1
Parent bin: Amino acid metabolism > degradation > branched-chain amino acid > leucine > methylcrotonoyl-CoA carboxylase heterodimer

Genes assigned to this bin (2):
- Gohir.A08G064900
- Gohir.D08G073400
